One subsystem of EMBL GEMs Roseiflexus castenholzii DSM 13941, a genome-scale metabolic model of Roseiflexus castenholzii DSM 13941: 21 reactions and 16 genes.
The model file names no subsystems; reactions are grouped by the subsystem or pathway that their identifiers have in BiGG, VMH, KEGG or MetaCyc, so a group may be only a fragment of its pathway.

- Acetoacetate [extracellular space] + H+ [extracellular space] <-> Acetoacetate [cytosol] + H+ [cytosol]. Acetoacetate transport via proton symport, no gene assigned.
- Acetaldehyde [extracellular space] <-> Acetaldehyde [cytosol]. Acetaldehyde reversible transport, spontaneous (no gene).
- Butyrate (n-C4:0) [extracellular space] + H+ [extracellular space] <-> Butyrate (n-C4:0) [cytosol] + H+ [cytosol]. Butyrate transport via proton symport, reversible, no gene assigned.
- Benzoate [extracellular space] <-> Benzoate [cytosol]. Benzoate transport (diffusion), spontaneous (no gene).
- CO2 [extracellular space] <-> CO2 [cytosol]. CO2 transporter via diffusion, spontaneous (no gene).
- H+ [extracellular space] + D-Lactate [extracellular space] <-> H+ [cytosol] + D-Lactate [cytosol]. D lactate transport via proton symport, encoded by WP_012120109.1.
- Ethanolamine [extracellular space] <-> Ethanolamine [cytosol]. Ethanolamine transport via diffusion  extracellular, no gene assigned.
- Glycerol [cytosol] <-> Glycerol [extracellular space]. Glycerol transport via channel, encoded by WP_012120555.1.
- Reduced glutathione [extracellular space] -> Reduced glutathione [cytosol]. Glutathione transport, no gene assigned.
- H2O [extracellular space] <-> H2O [cytosol]. H2O transport via diffusion, spontaneous (no gene).
- Hydrogen sulfide [extracellular space] <-> Hydrogen sulfide [cytosol]. H2St, spontaneous (no gene).
- H+ [extracellular space] + Potassium [extracellular space] -> H+ [cytosol] + Potassium [cytosol]. Potassium reversible transport  via proton symport, encoded by WP_011997568.1 or WP_012120299.1 or (WP_012120298.1 and WP_012120299.1).
- Sodium [cytosol] + H+ [extracellular space] -> H+ [cytosol] + Sodium [extracellular space]. Sodium proton antiporter  HNA is 11, encoded by WP_012119569.1 or WP_012120287.1 or WP_012120288.1 or WP_012120290.1 or WP_012120291.1 or WP_041330492.1 or WP_041331884.1 or WP_041331885.1.
- Ammonium [extracellular space] <-> Ammonium [cytosol]. Ammonia reversible transport, encoded by WP_012120417.1 (can also be spontaneous).
- O2 [extracellular space] <-> O2 [cytosol]. O2 transport  diffusion, spontaneous (no gene).
- Sodium [extracellular space] + (R)-Pantothenate [extracellular space] <-> Sodium [cytosol] + (R)-Pantothenate [cytosol]. Pantothenate sodium symporter, no gene assigned.
- Pyridoxine [extracellular space] <-> Pyridoxine [cytosol]. Pyridoxine transport via diffusion, no gene assigned.
- 2 Sodium [extracellular space] + Sulfate [extracellular space] -> 2 Sodium [cytosol] + Sulfate [cytosol]. SO4t4 2, encoded by WP_012121512.1.
- Spermidine [cytosol] + H+ [extracellular space] -> H+ [cytosol] + Spermidine [extracellular space]. Spermidine transport out via proton antiport, encoded by WP_012119376.1.
- H+ [extracellular space] + Thiamin [extracellular space] -> H+ [cytosol] + Thiamin [cytosol]. Thiamine transport in via proton symport, no gene assigned.
- Urea [extracellular space] <-> Urea [cytosol]. Urea transport via facilitate diffusion, no gene assigned.

Subsystem: Transport, extracellular